AGORA2 Bacillus vallismortis DV1 F 3: Transport, extracellular (part 2 of 2)
Organism: Bacillus vallismortis DV1 F 3
208 reactions and 186 genes.

102. Glycyl-L-glutamate transport via ABC system
   ATP [cytosol] + Glycyl-L-glutamate [extracellular space] + H2O [cytosol] → ADP [cytosol] + Glycyl-L-glutamate [cytosol] + H+ [cytosol] + phosphate [cytosol]
   Genes: (g.23549.CDS.2374 or g.23549.CDS.3591 or g.23549.CDS.2549) or (g.23549.CDS.2631 or g.23549.CDS.2657) or (g.23549.CDS.2490 or g.23549.CDS.2516) or g.23549.CDS.3600 or (g.23549.CDS.2163 or g.23549.CDS.2740 or g.23549.CDS.1630)

103. Transport of Glycylleucine by the Apical Pept1 Amino Acid Transporters
   Glycylleucine [extracellular space] + H+ [extracellular space] → Glycylleucine [cytosol] + H+ [cytosol]
   Genes: (g.23549.CDS.2374 or g.23549.CDS.2549 or g.23549.CDS.3591) or (g.23549.CDS.2657 or g.23549.CDS.2631) or (g.23549.CDS.2516 or g.23549.CDS.2490) or g.23549.CDS.3600 or (g.23549.CDS.2163 or g.23549.CDS.2740 or g.23549.CDS.1630)

104. Glycyl-L-methionine transport via ABC system
   ATP [cytosol] + Glycyl-L-methionine [extracellular space] + H2O [cytosol] → ADP [cytosol] + Glycyl-L-methionine [cytosol] + H+ [cytosol] + phosphate [cytosol]
   Genes: (g.23549.CDS.2374 or g.23549.CDS.2549 or g.23549.CDS.3591) or (g.23549.CDS.2631 or g.23549.CDS.2657) or (g.23549.CDS.2516 or g.23549.CDS.2490) or g.23549.CDS.3600 or (g.23549.CDS.2740 or g.23549.CDS.1630 or g.23549.CDS.2163)

105. Glycyl-L-phenylalanine transport via ABC system
   ATP [cytosol] + Glycylphenylalanine [extracellular space] + H2O [cytosol] → ADP [cytosol] + Glycylphenylalanine [cytosol] + H+ [cytosol] + phosphate [cytosol]
   Genes: (g.23549.CDS.2374 or g.23549.CDS.3591 or g.23549.CDS.2549) or (g.23549.CDS.2657 or g.23549.CDS.2631) or (g.23549.CDS.2490 or g.23549.CDS.2516) or g.23549.CDS.3600 or (g.23549.CDS.2163 or g.23549.CDS.1630 or g.23549.CDS.2740)

106. Glycyl-L-proline transport via ABC system
   ATP [cytosol] + Glycylproline [extracellular space] + H2O [cytosol] → ADP [cytosol] + Glycylproline [cytosol] + H+ [cytosol] + phosphate [cytosol]
   Genes: (g.23549.CDS.3591 or g.23549.CDS.2549 or g.23549.CDS.2374) or (g.23549.CDS.2631 or g.23549.CDS.2657) or (g.23549.CDS.2490 or g.23549.CDS.2516) or g.23549.CDS.3600 or (g.23549.CDS.2163 or g.23549.CDS.1630 or g.23549.CDS.2740)

107. Glycyl-L-tyrosine transport via ABC system
   ATP [cytosol] + Glycyl-L-tyrosine [extracellular space] + H2O [cytosol] → ADP [cytosol] + Glycyl-L-tyrosine [cytosol] + H+ [cytosol] + phosphate [cytosol]
   Genes: (g.23549.CDS.2549 or g.23549.CDS.3591 or g.23549.CDS.2374) or (g.23549.CDS.2657 or g.23549.CDS.2631) or (g.23549.CDS.2516 or g.23549.CDS.2490) or g.23549.CDS.3600 or (g.23549.CDS.2163 or g.23549.CDS.1630 or g.23549.CDS.2740)

108. Glycine Reversible Transport via Proton Symport
   Glycine [extracellular space] + H+ [extracellular space] ⇌ Glycine [cytosol] + H+ [cytosol]
   Genes: 1051502.3.1064_7.peg or 1051502.3.156_7.peg or 1051502.3.3870_7.peg

109. glycine reversible transport via sodium symport
   Glycine [extracellular space] + Sodium [extracellular space] ⇌ Glycine [cytosol] + Sodium [cytosol]
   Genes: g.23549.CDS.3564

110. guanine transport in via proton symport
   Guanine [extracellular space] + H+ [extracellular space] → Guanine [cytosol] + H+ [cytosol]

111. H2O Transport via Diffusion
   H2O [extracellular space] ⇌ H2O [cytosol]

112. Heme transport via ABC system, EC 3.6.3.41
   ATP [cytosol] + H2O [cytosol] + Protoheme [extracellular space] → ADP [cytosol] + H+ [cytosol] + Protoheme [cytosol] + phosphate [cytosol]
   Genes: g.23549.CDS.3196 and (g.23549.CDS.1285 or g.23549.CDS.3652) and g.23549.CDS.3205

113. Mercury (Hg+2) ABC transporter
   ATP [cytosol] + H2O [cytosol] + Hg2+ [cytosol] → ADP [cytosol] + H+ [cytosol] + Hg2+ [extracellular space] + phosphate [cytosol]
   Genes: g.23549.CDS.1605 or g.23549.CDS.2613 or g.23549.CDS.2693

114. Hydroxymethylpyrimidine transport via ABC
   4-Amino-5-hydroxymethyl-2-methylpyrimidine [extracellular space] + ATP [cytosol] + H2O [cytosol] → 4-Amino-5-hydroxymethyl-2-methylpyrimidine [cytosol] + ADP [cytosol] + H+ [cytosol] + phosphate [cytosol]
   Genes: 1051502.3.3100_28.peg or 1051502.3.3101_29.peg or 1051502.3.3102_26.peg

115. Hypoxanthine transport irreversible
   Hypoxanthine [extracellular space] → Hypoxanthine [cytosol]
   Genes: g.23549.CDS.2034

116. L-isoleucine reversible transport via proton symport
   H+ [extracellular space] + L-isoleucine [extracellular space] ⇌ H+ [cytosol] + L-isoleucine [cytosol]
   Genes: g.23549.CDS.2687

117. Transport of L-Isoleucine  via Sodium Symport
   L-isoleucine [extracellular space] + Sodium [extracellular space] → L-isoleucine [cytosol] + Sodium [cytosol]
   Genes: 1051502.3.2209_27.peg

118. Transport of Inositol via Proton Symport, EC 2.6.1.42
   H+ [extracellular space] + myo-inositol [extracellular space] ⇌ H+ [cytosol] + myo-inositol [cytosol]
   Genes: g.23549.CDS.1207 or g.23549.CDS.1864 or g.23549.CDS.3014

119. Inosine Transport in via Proton Symport, Reversible
   H+ [extracellular space] + Inosine [extracellular space] ⇌ H+ [cytosol] + Inosine [cytosol]
   Genes: g.23549.CDS.1906 or g.23549.CDS.2696

120. Isoniazid permease
   Isoniazid [extracellular space] ⇌ Isoniazid [cytosol]

121. Lactulose transport via proton symport
   H+ [extracellular space] + Lactulose [extracellular space] ⇌ H+ [cytosol] + Lactulose [cytosol]

122. lactose transport via ABC system (import)
   ATP [cytosol] + H2O [cytosol] + Lactose [extracellular space] → ADP [cytosol] + H+ [cytosol] + Lactose [cytosol] + phosphate [cytosol]
   Genes: g.23549.CDS.1140 and g.23549.CDS.1124 and g.23549.CDS.1272

123. L-leucine reversible transport via proton symport
   H+ [extracellular space] + L-leucine [extracellular space] ⇌ H+ [cytosol] + L-leucine [cytosol]
   Genes: g.23549.CDS.2687

124. Transport of L-Leucine via Sodium Symport
   L-leucine [extracellular space] + Sodium [extracellular space] → L-leucine [cytosol] + Sodium [cytosol]
   Genes: 1051502.3.2209_27.peg

125. L-lysine transport out via proton antiport reversible
   H+ [extracellular space] + L-lysine [cytosol] ⇌ H+ [cytosol] + L-lysine [extracellular space]
   Genes: g.23549.CDS.1350

126. maltohexaose transport via ABC system
   ATP [cytosol] + H2O [cytosol] + Maltohexaose [extracellular space] → ADP [cytosol] + H+ [cytosol] + Maltohexaose [cytosol] + phosphate [cytosol]
   Genes: g.23549.CDS.4079

127. Maltotriose transport via ABC system, EC 3.6.3
   ATP [cytosol] + H2O [cytosol] + maltotriose [extracellular space] → ADP [cytosol] + H+ [cytosol] + maltotriose [cytosol] + phosphate [cytosol]
   Genes: g.23549.CDS.4079 and unknown genes

128. maltose transport via ABC system, EC 3.6.3.19
   ATP [cytosol] + H2O [cytosol] + Maltose [extracellular space] → ADP [cytosol] + H+ [cytosol] + Maltose [cytosol] + phosphate [cytosol]
   Genes: g.23549.CDS.4079 or (g.23549.CDS.2174 and g.23549.CDS.2515 and g.23549.CDS.2303) or g.23549.CDS.2766 or (g.23549.CDS.1272 and g.23549.CDS.1140 and g.23549.CDS.1124)

129. maltose transport via PEP:Pyr PTS
   Maltose [extracellular space] + Phosphoenolpyruvate [cytosol] → Maltose 6-phosphate [cytosol] + Pyruvate [cytosol]
   Genes: g.23549.CDS.1578 and g.23549.CDS.3871 and g.23549.CDS.1202 and g.23549.CDS.3871

130. mannotriose transport via ABC transporter
   ATP [cytosol] + H2O [cytosol] + mannotriose (beta-1,4) [extracellular space] → ADP [cytosol] + H+ [cytosol] + mannotriose (beta-1,4) [cytosol] + phosphate [cytosol]

131. mannose transport via ABC transporter
   ATP [cytosol] + H2O [cytosol] + D-Mannose [extracellular space] → ADP [cytosol] + H+ [cytosol] + D-Mannose [cytosol] + phosphate [cytosol]

132. D-mannose transport in via proton symport reversible
   H+ [extracellular space] + D-Mannose [extracellular space] ⇌ H+ [cytosol] + D-Mannose [cytosol]
   Genes: g.23549.CDS.57

133. D-mannose transport via PEP:Pyr PTS
   D-Mannose [extracellular space] + Phosphoenolpyruvate [cytosol] → D-Mannose 6-phosphate [cytosol] + Pyruvate [cytosol]
   Genes: g.23549.CDS.300 or (g.23549.CDS.1578 and (g.23549.CDS.829 or g.23549.CDS.2697) and g.23549.CDS.1202 and (g.23549.CDS.2697 or g.23549.CDS.422) and (g.23549.CDS.276 or g.23549.CDS.2697))

134. L-methionyl-L-alanine transport via ABC system
   ATP [cytosol] + H2O [cytosol] + L-methionyl-L-alanine [extracellular space] → ADP [cytosol] + H+ [cytosol] + L-methionyl-L-alanine [cytosol] + phosphate [cytosol]
   Genes: (g.23549.CDS.2549 or g.23549.CDS.3591 or g.23549.CDS.2374) or (g.23549.CDS.2631 or g.23549.CDS.2657) or (g.23549.CDS.2516 or g.23549.CDS.2490) or g.23549.CDS.3600 or (g.23549.CDS.1630 or g.23549.CDS.2740 or g.23549.CDS.2163)

135. D-methionine transport via ABC system
   ATP [cytosol] + H2O [cytosol] + D-Methionine [extracellular space] → ADP [cytosol] + H+ [cytosol] + D-Methionine [cytosol] + phosphate [cytosol]
   Genes: g.23549.CDS.2082 and (g.23549.CDS.256 or g.23549.CDS.2235) and unknown gene

136. L-methionine S-oxide transport via ABC system
   ATP [cytosol] + H2O [cytosol] + L-Methionine Sulfoxide [extracellular space] → ADP [cytosol] + H+ [cytosol] + L-Methionine Sulfoxide [cytosol] + phosphate [cytosol]
   Genes: unknown gene and (g.23549.CDS.256 or g.23549.CDS.2235) and g.23549.CDS.2082

137. L-methionine R-oxide transport via ABC system
   ATP [cytosol] + H2O [cytosol] + L-methionine-R-sulfoxide [extracellular space] → ADP [cytosol] + H+ [cytosol] + L-methionine-R-sulfoxide [cytosol] + phosphate [cytosol]
   Genes: unknown gene and g.23549.CDS.2082 and (g.23549.CDS.2235 or g.23549.CDS.256)

138. L-methionine transport via ABC system
   ATP [cytosol] + H2O [cytosol] + L-methionine [extracellular space] → ADP [cytosol] + H+ [cytosol] + L-methionine [cytosol] + phosphate [cytosol]
   Genes: 1051502.3.2076_23.peg or 1051502.3.2591_25.peg or 1051502.3.2592_24.peg or 1051502.3.2593_23.peg or 1051502.3.64_25.peg

139. Menaquinone Secretion/ Uptake (Menaquinone 8)
   Menaquinone 8 [cytosol] ⇌ Menaquinone 8 [extracellular space]

140. mannitol transport via PEP:Pyr PTS
   D-Mannitol [extracellular space] + Phosphoenolpyruvate [cytosol] → D-Mannitol 1-phosphate [cytosol] + Pyruvate [cytosol]
   Genes: g.23549.CDS.3296 and g.23549.CDS.1202 and g.23549.CDS.3296 and g.23549.CDS.1578 and g.23549.CDS.2973

141. manganese transport via ABC system, EC 3.6.3.35
   ATP [cytosol] + H2O [cytosol] + Mn2+ [extracellular space] → ADP [cytosol] + H+ [cytosol] + Mn2+ [cytosol] + phosphate [cytosol]
   Genes: g.23549.CDS.2311 and g.23549.CDS.1905 and g.23549.CDS.2364 and g.23549.CDS.2600

142. manganese transport in via proton symport
   H+ [extracellular space] + Mn2+ [extracellular space] → H+ [cytosol] + Mn2+ [cytosol]
   Genes: g.23549.CDS.4120

143. molybdate transport via ABC system, EC 3.6.3.29
   ATP [cytosol] + H2O [cytosol] + Molybdate [extracellular space] → ADP [cytosol] + H+ [cytosol] + Molybdate [cytosol] + phosphate [cytosol]
   Genes: g.23549.CDS.2165

144. Nicotinic acid transport by proton symport reversible
   H+ [cytosol] + Nicotinate [cytosol] ⇌ H+ [extracellular space] + Nicotinate [extracellular space]

145. sodium transport out via ABC system, EC 3.6.3.15, 3.6.3.7
   ATP [cytosol] + H2O [cytosol] + Sodium [cytosol] → ADP [cytosol] + H+ [cytosol] + Sodium [extracellular space] + phosphate [cytosol]
   Genes: g.23549.CDS.3934

146. sodium transport out via proton antiport
   H+ [extracellular space] + Sodium [cytosol] → H+ [cytosol] + Sodium [extracellular space]
   Genes: (unknown gene and g.23549.CDS.2010 and unknown genes and g.23549.CDS.2886 and unknown gene) or (g.23549.CDS.1062 or g.23549.CDS.1900 or g.23549.CDS.2106 or g.23549.CDS.1908) or ((g.23549.CDS.1062 or g.23549.CDS.2106 or g.23549.CDS.1900 or g.23549.CDS.1908) and g.23549.CDS.1503)

147. Transport of Ammonium ion, EC 3.2.1.18
   Ammonium [extracellular space] ⇌ Ammonium [cytosol]

148. nitrate transport in via proton symport
   H+ [extracellular space] + Nitrate [extracellular space] → H+ [cytosol] + Nitrate [cytosol]
   Genes: g.23549.CDS.1093 or g.23549.CDS.3986

149. nitrate transport in via nitrite antiport
   Nitrite [cytosol] + Nitrate [extracellular space] → Nitrite [extracellular space] + Nitrate [cytosol]
   Genes: 1051502.3.1430_9.peg or 1051502.3.4071_9.peg

150. O2 Transport (Diffusion)
   O2 [extracellular space] ⇌ O2 [cytosol]

151. Fatty Acid Transport via Diffusion
   octadecanoate (n-C18:0) [extracellular space] ⇌ octadecanoate (n-C18:0) [cytosol]

152. Oxalate secretion by diffusion
   oxalate(2-) [cytosol] → oxalate(2-) [extracellular space]

153. Lead (Pb+2) ABC transporter
   ATP [cytosol] + H2O [cytosol] + Lead [cytosol] → ADP [cytosol] + H+ [cytosol] + Lead [extracellular space] + phosphate [cytosol]
   Genes: g.23549.CDS.2693 or g.23549.CDS.2613 or g.23549.CDS.1605

154. pimelate transport via diffusion, reversible
   Pimelate [extracellular space] ⇌ Pimelate [cytosol]

155. phosphate transport via ABC system, EC 3.6.3.27
   ATP [cytosol] + H2O [cytosol] + phosphate [extracellular space] → ADP [cytosol] + H+ [cytosol] + 2 phosphate [cytosol]
   Genes: g.23549.CDS.90 and g.23549.CDS.583 and g.23549.CDS.482 and (g.23549.CDS.857 or g.23549.CDS.728)

156. PIt6b irreversible
   H+ [extracellular space] + phosphate [extracellular space] → H+ [cytosol] + phosphate [cytosol]
   Genes: g.23549.CDS.2945

157. PIt7ir
   3 Sodium [extracellular space] + phosphate [extracellular space] → 3 Sodium [cytosol] + phosphate [cytosol]
   Genes: g.23549.CDS.3875 or g.23549.CDS.4019

158. Pantothenate sodium symporter
   Sodium [extracellular space] + (R)-Pantothenate [extracellular space] → Sodium [cytosol] + (R)-Pantothenate [cytosol]
   Genes: 1051502.3.1609_1.peg or 1051502.3.4082.peg

159. Diphosphate exporter
   Diphosphate [cytosol] → Diphosphate [extracellular space]
   Genes: g.23549.CDS.2945

160. Na+/Proline-L Symporter
   Sodium [extracellular space] + L-proline [extracellular space] → Sodium [cytosol] + L-proline [cytosol]
   Genes: g.23549.CDS.3989

161. Pyridoxamine transport via ECF transporter
   ATP [cytosol] + H2O [cytosol] + Pyridoxamine [extracellular space] → ADP [cytosol] + H+ [cytosol] + phosphate [cytosol] + Pyridoxamine [cytosol]

162. Pyridoxine transport via ECF transporter
   ATP [cytosol] + H2O [cytosol] + Pyridoxine [extracellular space] → ADP [cytosol] + H+ [cytosol] + phosphate [cytosol] + Pyridoxine [cytosol]

163. Pyridoxal transport via ECF transporter
   ATP [cytosol] + H2O [cytosol] + Pyridoxal [extracellular space] → ADP [cytosol] + H+ [cytosol] + phosphate [cytosol] + Pyridoxal [cytosol]

164. Ubiquinone-8 uptake via ABC transporter
   ATP [cytosol] + H2O [cytosol] + Ubiquinone-8 [extracellular space] → ADP [cytosol] + H+ [cytosol] + phosphate [cytosol] + Ubiquinone-8 [cytosol]

165. riboflavin transport in via proton symport reversible
   H+ [extracellular space] + Riboflavin [extracellular space] ⇌ H+ [cytosol] + Riboflavin [cytosol]
   Genes: g.23549.CDS.367

166. Riboflavin Transport (ATP Dependent)
   ATP [cytosol] + H2O [cytosol] + Riboflavin [extracellular space] → ADP [cytosol] + H+ [cytosol] + phosphate [cytosol] + Riboflavin [cytosol]
   Genes: 1051502.3.778.peg

167. L-rhamnose transport via proton symport
   H+ [extracellular space] + L-Rhamnose [extracellular space] ⇌ H+ [cytosol] + L-Rhamnose [cytosol]

168. salicin transport via PEP:Pyr PTS
   Phosphoenolpyruvate [cytosol] + Salicin [extracellular space] → Pyruvate [cytosol] + Salicin 6-phosphate [cytosol]
   Genes: g.23549.CDS.1202 and g.23549.CDS.1578 and unknown genes

169. D sorbitol transport via PEPPyr PTS
   Phosphoenolpyruvate [cytosol] + D-glucitol [extracellular space] → Pyruvate [cytosol] + D-Sorbitol 6-phosphate [cytosol]
   Genes: g.23549.CDS.1202 and unknown genes and g.23549.CDS.1578 and unknown gene

170. L-serine reversible transport via proton symport
   H+ [extracellular space] + L-serine [extracellular space] ⇌ H+ [cytosol] + L-serine [cytosol]
   Genes: g.23549.CDS.3130 or g.23549.CDS.229 or g.23549.CDS.1075

171. Siroheme transport via ABC system
   ATP [cytosol] + H2O [cytosol] + Siroheme [extracellular space] → ADP [cytosol] + H+ [cytosol] + phosphate [cytosol] + Siroheme [cytosol]

172. sulfate transport in via proton symport
   H+ [extracellular space] + sulfate [extracellular space] ⇌ H+ [cytosol] + sulfate [cytosol]
   Genes: g.23549.CDS.760 or (g.23549.CDS.3964 or g.23549.CDS.4142 or g.23549.CDS.1753 or g.23549.CDS.3938)

173. stachyose transport via ABC system (import)
   ATP [cytosol] + H2O [cytosol] + Stachyose [extracellular space] → ADP [cytosol] + H+ [cytosol] + phosphate [cytosol] + Stachyose [cytosol]

174. succinate transport via proton symport
   H+ [extracellular space] + Succinate [extracellular space] ⇌ H+ [cytosol] + Succinate [cytosol]

175. sucrose transport via PEP:Pyr PTS, EC 2.7.1.69
   Phosphoenolpyruvate [cytosol] + Sucrose [extracellular space] → Pyruvate [cytosol] + Sucrose 6-phosphate [cytosol]
   Genes: g.23549.CDS.1653 and g.23549.CDS.1578 and g.23549.CDS.1653 and g.23549.CDS.1202

176. Thymidine Transport in via Proton Symport Reversible
   H+ [extracellular space] + Thymidine [extracellular space] ⇌ H+ [cytosol] + Thymidine [cytosol]
   Genes: g.23549.CDS.2696 or g.23549.CDS.1906

177. thiamine transport via ABC system
   ATP [cytosol] + H2O [cytosol] + Thiamin [extracellular space] → ADP [cytosol] + H+ [cytosol] + phosphate [cytosol] + Thiamin [cytosol]
   Genes: 1051502.3.2053_24.peg or 1051502.3.2054_25.peg

178. Thiamine Transport in via Proton Antiport
   H+ [cytosol] + Thiamin [extracellular space] ⇌ H+ [extracellular space] + Thiamin [cytosol]
   Genes: g.23549.CDS.1099

179. trehalose transport via PEP:Pyr PTS, EC 2.7.1.69
   Phosphoenolpyruvate [cytosol] + Trehalose [extracellular space] → Pyruvate [cytosol] + alpha,alpha-Trehalose 6-phosphate [cytosol]
   Genes: unknown gene and g.23549.CDS.1202 and g.23549.CDS.1578 and unknown gene

180. L-tryptophan reversible transport via proton symport
   H+ [extracellular space] + L-tryptophan [extracellular space] ⇌ H+ [cytosol] + L-tryptophan [cytosol]
   Genes: 1051502.3.1765_18.peg

181. uracil transport in via proton symport
   H+ [extracellular space] + uracil [extracellular space] → H+ [cytosol] + uracil [cytosol]
   Genes: g.23549.CDS.1099 or g.23549.CDS.616

182. Uridine Transport in via Proton Symport Reversible
   H+ [extracellular space] + Uridine [extracellular space] ⇌ H+ [cytosol] + Uridine [cytosol]
   Genes: g.23549.CDS.1906 or g.23549.CDS.2696

183. L-valine reversible transport via proton symport
   H+ [extracellular space] + L-valine [extracellular space] ⇌ H+ [cytosol] + L-valine [cytosol]
   Genes: g.23549.CDS.2687

184. L-Valine Transport in via Sodium Symport
   Sodium [extracellular space] + L-valine [extracellular space] → Sodium [cytosol] + L-valine [cytosol]
   Genes: 1051502.3.2209_27.peg

185. xanthine transport in via proton symport
   H+ [extracellular space] + Xanthine [extracellular space] → H+ [cytosol] + Xanthine [cytosol]
   Genes: 1051502.3.270.peg

186. D-Xylose Reversible Transport
   aldehydo-D-xylose [extracellular space] ⇌ aldehydo-D-xylose [cytosol]
   Genes: g.23549.CDS.1598 or g.23549.CDS.3792

187. zinc transport via ABC system, EC 3.6.3.5
   ATP [cytosol] + H2O [cytosol] + Zinc [extracellular space] → ADP [cytosol] + H+ [cytosol] + phosphate [cytosol] + Zinc [cytosol]
   Genes: unknown gene and g.23549.CDS.4212 and g.23549.CDS.4204

188. Major Facilitator (Mfs) Tcdb:2.A.18.6.3
   L-glutamate [extracellular space] + Sodium [extracellular space] → L-glutamate [cytosol] + Sodium [cytosol]
   Genes: g.23549.CDS.3981 or g.23549.CDS.1126

189. Major Facilitator(MFS) TCDB:2.A.1.14.6
   Chloride [extracellular space] ⇌ Chloride [cytosol]
   Genes: g.23549.CDS.4016

190. 7-Aminoclonazepam transport, reversible, hypothetical reaction
   7-Aminoclonazepam [extracellular space] ⇌ 7-Aminoclonazepam [cytosol]

191. 7-Amino Nitrozepam transport, reversible, hypothetical reaction
   7-Amino Nitrozepam [extracellular space] ⇌ 7-Amino Nitrozepam [cytosol]

192. Chloramphenicol transport, reversible, hypothetical reaction
   Chloramphenicol [extracellular space] ⇌ Chloramphenicol [cytosol]

193. Clonazepam transport, reversible, hypothetical reaction
   Clonazepam [extracellular space] ⇌ Clonazepam [cytosol]

194. Nitrosochloramphenicol transport, reversible, hypothetical reaction
   Nitrosochloramphenicol [extracellular space] ⇌ Nitrosochloramphenicol [cytosol]

195. Nitrazepam transport, reversible, hypothetical reaction
   Nitrazepam, Benzalin, Neozepam [extracellular space] ⇌ Nitrazepam, Benzalin, Neozepam [cytosol]

196. Copper transport via ABC system, EC 3.6.3.4
   ATP [cytosol] + Cu2+ [extracellular space] + H2O [cytosol] → ADP [cytosol] + Cu2+ [cytosol] + H+ [cytosol] + phosphate [cytosol]
   Genes: g.23549.CDS.1605 or g.23549.CDS.2613 or g.23549.CDS.2693

197. Copper export via ATPase, EC 3.6.3, 3.6.3.4
   ATP [cytosol] + Cu2+ [cytosol] + H2O [cytosol] → ADP [cytosol] + Cu2+ [extracellular space] + H+ [cytosol] + phosphate [cytosol]
   Genes: g.23549.CDS.1605 or g.23549.CDS.2693 or g.23549.CDS.2613

198. potassium transport via uniport reversible (facilitated diffusion)
   potassium [extracellular space] ⇌ potassium [cytosol]

199. potassium proton antiporter irreversible
   H+ [extracellular space] + potassium [cytosol] → H+ [cytosol] + potassium [extracellular space]
   Genes: g.23549.CDS.2616 or g.23549.CDS.2464 or (g.23549.CDS.2774 or g.23549.CDS.36)

200. malate-H+/na1[c]-lactate antiporter
   2 H+ [extracellular space] + L-lactate [cytosol] + L-malate [extracellular space] + Sodium [cytosol] ⇌ 2 H+ [cytosol] + L-lactate [extracellular space] + L-malate [cytosol] + Sodium [extracellular space]
   Genes: g.23549.CDS.2329 or g.23549.CDS.247

201. L-lactate reversible transport in via proton symport irreversible
   H+ [extracellular space] + L-lactate [extracellular space] → H+ [cytosol] + L-lactate [cytosol]
   Genes: g.23549.CDS.4144 or g.23549.CDS.1287

202. Na+ lactate / malate H+ antiporter
   H+ [cytosol] + D-lactate [extracellular space] + L-malate [cytosol] + Sodium [extracellular space] ⇌ H+ [extracellular space] + D-lactate [cytosol] + L-malate [extracellular space] + Sodium [cytosol]
   Genes: g.23549.CDS.247 or g.23549.CDS.2329

203. na1[c]/malate symporter
   L-malate [extracellular space] + Sodium [extracellular space] ⇌ L-malate [cytosol] + Sodium [cytosol]
   Genes: (g.23549.CDS.2329 or g.23549.CDS.247) or g.23549.CDS.3354

204. L malate transport in via proton symport
   H+ [extracellular space] + L-malate [extracellular space] → H+ [cytosol] + L-malate [cytosol]
   Genes: g.23549.CDS.3354

205. propionate transport in via proton symport irreversible
   H+ [extracellular space] + Propionate [extracellular space] → H+ [cytosol] + Propionate [cytosol]

206. Propionate transport via proton symport reversible
   H+ [cytosol] + Propionate [cytosol] ⇌ H+ [extracellular space] + Propionate [extracellular space]

207. D-ribose transport out via ABC system
   ATP [cytosol] + H2O [cytosol] + D-ribose [cytosol] → ADP [cytosol] + H+ [cytosol] + phosphate [cytosol] + D-ribose [extracellular space]
   Genes: g.23549.CDS.1494 and g.23549.CDS.1591 and g.23549.CDS.1865 and g.23549.CDS.1737

208. D-ribose transport via ABC system, EC 3.6.3.17
   ATP [cytosol] + H2O [cytosol] + D-ribose [extracellular space] → ADP [cytosol] + H+ [cytosol] + phosphate [cytosol] + D-ribose [cytosol]
   Genes: g.23549.CDS.1494 and g.23549.CDS.1737 and g.23549.CDS.1591 and g.23549.CDS.1865